EMBL GEMs Dysgonomonas gadei ATCC BAA 286: Cofactor and Prosthetic Group Biosynthesis
Organism: Dysgonomonas gadei ATCC BAA 286
99 reactions and 82 genes.
The model file names no subsystems; reactions are grouped by the subsystem or pathway that their identifiers have in BiGG, VMH, KEGG or MetaCyc, so a group may be only a fragment of its pathway.

reaction | equation | compartment | EC | gene rule | PMID
4-amino-4-deoxychorismate synthase | Chorismate + L-Glutamine → 4-amino-4-deoxychorismate + L-Glutamate | cytosol | 2.6.1.85 | WP_044215998.1 or (WP_006801164.1 and WP_044215998.1) | -
4-aminobenzoate synthase | 4-amino-4-deoxychorismate → 4-Aminobenzoate + H+ + Pyruvate | cytosol | 4.1.3.38 | WP_006800736.1 or WP_044215998.1 | -
Dihydropteroate synthase | 4-Aminobenzoate + 6-hydroxymethyl-dihydropterin pyrophosphate → Dihydropteroate + Diphosphate | cytosol | 2.5.1.15 | WP_006800841.1 | -
Dihydrofolate synthase | ATP + Dihydropteroate + L-Glutamate → ADP + 7,8-Dihydrofolate + H+ + Phosphate | cytosol | 6.3.2.17 | WP_006801604.1 | -
Dihydrofolate reductase | 7,8-Dihydrofolate + H+ + NADPH ⇌ NADP+ + 5,6,7,8-Tetrahydrofolate | cytosol | 1.5.1.3 | WP_006801191.1 | -
1-deoxy-D-xylulose 5-phosphate synthase | Glyceraldehyde 3-phosphate + H+ + Pyruvate → CO2 + 1-deoxy-D-xylulose 5-phosphate | cytosol | 2.2.1.7 | WP_006800989.1 | -
1-deoxy-D-xylulose reductoisomerase | 1-deoxy-D-xylulose 5-phosphate + H+ + NADPH → 2-C-methyl-D-erythritol 4-phosphate + NADP+ | cytosol | 1.1.1.267 | WP_006801325.1 | -
2-C-methyl-D-erythritol 4-phosphate cytidylyltransferase | 2-C-methyl-D-erythritol 4-phosphate + CTP + H+ → 4-(cytidine 5'-diphospho)-2-C-methyl-D-erythritol + Diphosphate | cytosol | 2.7.7.60 | WP_006800186.1 | -
4-(cytidine 5'-diphospho)-2-C-methyl-D-erythritol kinase | 4-(cytidine 5'-diphospho)-2-C-methyl-D-erythritol + ATP → 2-phospho-4-(cytidine 5'-diphospho)-2-C-methyl-D-erythritol + ADP + H+ | cytosol | 2.7.1.148 | WP_044215268.1 | -
2-C-methyl-D-erythritol 2,4-cyclodiphosphate synthase | 2-phospho-4-(cytidine 5'-diphospho)-2-C-methyl-D-erythritol → 2-C-methyl-D-erythritol 2,4-cyclodiphosphate + CMP | cytosol | 4.6.1.12 | WP_006801441.1 | -
Pyridoxine 5'-phosphate synthase | 1-deoxy-D-xylulose 5-phosphate + NAD+ + O-Phospho-4-hydroxy-L-threonine → CO2 + H+ + 2 H2O + NADH + Pyridoxine 5'-phosphate + Phosphate | cytosol | - | WP_006801414.1 and WP_044216017.1 | -
Pyridoxine 5'-phosphate oxidase | O2 + Pyridoxine 5'-phosphate → Hydrogen peroxide + Pyridoxal 5'-phosphate | cytosol | 1.4.3.5 | WP_006798518.1 or WP_006799497.1 | -
D-alanine transaminase | D-Alanine + Pyridoxal 5'-phosphate → Pyridoxamine 5'-phosphate + Pyruvate | cytosol | - | WP_006798907.1 | -
Hypothetical enyme | H2O + Pyridoxamine 5'-phosphate → Phosphate + Pyridoxamine | cytosol | 3.1.3.74 | - | -
Pyridoxamine kinase | ATP + Pyridoxamine → ADP + H+ + Pyridoxamine 5'-phosphate | cytosol | 2.7.1.35 | WP_006797742.1 | -
Pyridoxamine 5'-phosphate oxidase | H2O + O2 + Pyridoxamine 5'-phosphate → Hydrogen peroxide + Ammonium + Pyridoxal 5'-phosphate | cytosol | 1.4.3.5 | WP_006798518.1 or WP_006799497.1 | -
Alanine transaminase | L-Alanine + Pyridoxal 5'-phosphate → Pyridoxamine 5'-phosphate + Pyruvate | cytosol | - | WP_006798907.1 | -
Pyridoxal 5-phosphate phosphatase | H2O + Pyridoxal 5'-phosphate → Phosphate + Pyridoxal | cytosol | 3.1.3.74 | WP_006801141.1 | -
Pyridoxal kinase | ATP + Pyridoxal → ADP + H+ + Pyridoxal 5'-phosphate | cytosol | 2.7.1.35 | WP_006797742.1 | -
Glutamyl-tRNA synthetase | ATP + L-Glutamate + TRNA (Glu) → AMP + L-Glutamyl-tRNA(Glu) + Diphosphate | cytosol | 6.1.1.24 | WP_006800282.1 | -
Glutamyl-tRNA reductase | L-Glutamyl-tRNA(Glu) + H+ + NADPH → L-Glutamate 1-semialdehyde + NADP+ + TRNA (Glu) | cytosol | 1.2.1.70 | WP_006797679.1 | -
Glutamate-1-semialdehyde aminotransferase | L-Glutamate 1-semialdehyde ⇌ 5-Amino-4-oxopentanoate | cytosol | 5.4.3.8 | - | -
Porphobilinogen synthase | 2 5-Amino-4-oxopentanoate → H+ + 2 H2O + Porphobilinogen | cytosol | 4.2.1.24 | - | -
Hydroxymethylbilane synthase | H2O + 4 Porphobilinogen → Hydroxymethylbilane + 4 Ammonium | cytosol | 4.3.1.8 | - | -
Uroporphyrinogen-III synthase | Hydroxymethylbilane → H2O + Uroporphyrinogen III | cytosol | 4.2.1.75 | - | -
Uroporphyrinogen decarboxylase (uroporphyrinogen III) | 4 H+ + Uroporphyrinogen III → 4 CO2 + Coproporphyrinogen III | cytosol | 4.1.1.37 | - | -
Coproporphyrinogen oxidase (O2 required) | Coproporphyrinogen III + 2 H+ + O2 → 2 CO2 + 2 H2O + Protoporphyrinogen IX | cytosol | 1.3.3.3 | WP_006799501.1 or WP_006800311.1 | -
Protoporphyrinogen oxidase (aerobic) | 1.5 O2 + Protoporphyrinogen IX → 3 H2O + Protoporphyrin | cytosol | 1.3.3.4 | WP_006800973.1 | -
Ferrochelatase | Fe2+ + Protoporphyrin → 2 H+ + Protoheme | cytosol | 4.99.1.1 | WP_044215495.1 | -
Oxygen Independent coproporphyrinogen-III oxidase | 2 S-Adenosyl-L-methionine + Coproporphyrinogen III → 2 CO2 + 2 5'-Deoxyadenosine + 2 L-Methionine + Protoporphyrinogen IX | cytosol | 1.3.99.22 | WP_006798207.1 | -
5'-deoxyadenosine nuclosidase | 5'-Deoxyadenosine + H2O → 5'-deoxyribose + Adenine | cytosol | - | - | -
O-Phospho-4-hydroxy-L-threonine:2-oxoglutarate aminotransferase | L-Glutamate + 2-Oxo-3-hydroxy-4-phosphobutanoate ⇌ 2-Oxoglutarate + O-Phospho-4-hydroxy-L-threonine | cytosol | 2.6.1.52 | WP_006798491.1 | -
2-oxoglutarate decarboxylase | 2-Oxoglutarate + H+ + Thiamine diphosphate → CO2 + Succinate semialdehyde-thiamin diphosphate anion | cytosol | 4.1.1.71 | WP_006797754.1 | -
2-succinyl-6-hydroxy-2,4-cyclohexadiene 1-carboxylate synthase | Isochorismate + Succinate semialdehyde-thiamin diphosphate anion → 2-Succinyl-6-hydroxy-2,4-cyclohexadiene-1-carboxylate + Pyruvate + Thiamine diphosphate | cytosol | - | WP_006797754.1 | -
O-succinylbenzoate-CoA synthase | 2-Succinyl-6-hydroxy-2,4-cyclohexadiene-1-carboxylate → H2O + O-Succinylbenzoate | cytosol | 4.2.1.113 | WP_044215390.1 | -
O-succinylbenzoate-CoA ligase | ATP + CoA + O-Succinylbenzoate → AMP + Diphosphate + O-Succinylbenzoyl-CoA | cytosol | 6.2.1.26 | WP_006797758.1 | -
Naphthoate synthase | O-Succinylbenzoyl-CoA → CoA + 1,4-Dihydroxy-2-naphthoate | cytosol | 4.1.3.36 | WP_006797756.1 | -
1,4-dihydroxy-2-naphthoate octaprenyltransferase | 1,4-Dihydroxy-2-naphthoate + All-trans-Octaprenyl diphosphate → 2-Demethylmenaquinone 8 + CO2 + H+ + Diphosphate | cytosol | - | WP_006798645.1 | -
S-adenosylmethione:2-demethylmenaquinone methyltransferase | 2-Demethylmenaquinone 8 + S-Adenosyl-L-methionine → S-Adenosyl-L-homocysteine + H+ + Menaquinone 8 | cytosol | - | WP_006800599.1 | -
1,4-dihydroxy-2-naphthoate octaprenyltransferase | 1,4-Dihydroxy-2-naphthoate + H+ + All-trans-Octaprenyl diphosphate → 2-Demethylmenaquinol 8 + CO2 + Diphosphate | cytosol | 2.5.1.74 | WP_006798645.1 | -
S-adenosylmethione:2-demthylmenaquinole methyltransferase (menaquinone 8) | 2-Demethylmenaquinol 8 + S-Adenosyl-L-methionine → S-Adenosyl-L-homocysteine + H+ + Menaquinol 8 | cytosol | 2.1.1.163 | WP_006800599.1 or WP_006800796.1 | -
4-Hydroxy-L-threonine synthase | H2O + O-Phospho-4-hydroxy-L-threonine → 4-Hydroxy-L-threonine + Phosphate | cytosol | 4.2.3.1 | WP_006800300.1 | -
4-Hydroxy-L-threonine kinase | 4-Hydroxy-L-threonine + ATP → ADP + H+ + O-Phospho-4-hydroxy-L-threonine | cytosol | 2.7.1 | - | -
Aspartate 1-decarboxylase | L-Aspartate + H+ → Beta-Alanine + CO2 | cytosol | 4.1.1.15 | WP_006798764.1 | -
Pantothenate synthase | Beta-Alanine + ATP + (R)-Pantoate → AMP + H+ + (R)-Pantothenate + Diphosphate | cytosol | 6.3.2.1 | WP_006798765.1 | -
Pantothenate kinase | ATP + (R)-Pantothenate → D-4'-Phosphopantothenate + ADP + H+ | cytosol | 2.7.1.33 | WP_006801427.1 | -
Phosphopantothenate-cysteine ligase | D-4'-Phosphopantothenate + CTP + L-Cysteine → N-((R)-4-Phosphopantothenoyl)-L-cysteine + CMP + H+ + Diphosphate | cytosol | 6.3.2.5 | WP_006800309.1 | -
Phosphopantothenoylcysteine decarboxylase | N-((R)-4-Phosphopantothenoyl)-L-cysteine + H+ → CO2 + Pantetheine 4'-phosphate | cytosol | 4.1.1.36 | WP_006800309.1 | -
Pantetheine-phosphate adenylyltransferase | ATP + H+ + Pantetheine 4'-phosphate → Dephospho-CoA + Diphosphate | cytosol | 2.7.7.3 | WP_006798753.1 | -
Dephospho-CoA kinase | ATP + Dephospho-CoA → ADP + CoA + H+ | cytosol | 2.7.1.24 | WP_006799550.1 | -
L-aspartate oxidase | L-Aspartate + O2 → H+ + Hydrogen peroxide + Iminoaspartate | cytosol | 1.4.3.16 | - | -
Quinolinate synthase | Dihydroxyacetone phosphate + Iminoaspartate → 2 H2O + Phosphate + Quinolinate | cytosol | 2.5.1.72 | WP_006799287.1 | -
Nicotinate-nucleotide diphosphorylase (carboxylating) | 2 H+ + 5-Phospho-alpha-D-ribose 1-diphosphate + Quinolinate → CO2 + Nicotinate D-ribonucleotide + Diphosphate | cytosol | 2.4.2.19 | WP_006799285.1 | -
3,4-Dihydroxy-2-butanone-4-phosphate synthase | D-Ribulose 5-phosphate → 3,4-dihydroxy-2-butanone 4-phosphate + Formate + H+ | cytosol | 4.1.99.12 | WP_006799921.1 or WP_006800886.1 | -
Riboflavin synthase | 4-(1-D-Ribitylamino)-5-aminouracil + 3,4-dihydroxy-2-butanone 4-phosphate → 6,7-Dimethyl-8-(1-D-ribityl)lumazine + 2 H2O + Phosphate | cytosol | 2.5.1.78 | WP_006800707.1 or (WP_006800453.1 and WP_006800707.1) | -
Riboflavin synthase | 2 6,7-Dimethyl-8-(1-D-ribityl)lumazine → 4-(1-D-Ribitylamino)-5-aminouracil + Riboflavin | cytosol | 2.5.1.9 | WP_006800707.1 or (WP_006800453.1 and WP_006800707.1) | -
Riboflavin kinase | ATP + Riboflavin → ADP + FMN + H+ | cytosol | 2.7.1.26 | WP_006798611.1 | -
FMN adenylyltransferase | ATP + FMN + H+ → FAD + Diphosphate | cytosol | 2.7.7.2 | WP_006798611.1 | -
FMN reductase | FMN + H+ + NADH → Reduced FMN + NAD+ | cytosol | 1.5.1.42 | WP_006799266.1 | -
1-hydroxy-2-methyl-2-(E)-butenyl 4-diphosphate reductase (dmpp) | H+ + 1-hydroxy-2-methyl-2-(E)-butenyl 4-diphosphate + NADH → Dimethylallyl diphosphate + H2O + NAD+ | cytosol | 1.17.1.2 | WP_006799541.1 or WP_044216312.1 | -
Dimethylallyltranstransferase | Dimethylallyl diphosphate + Isopentenyl diphosphate → Geranyl diphosphate + Diphosphate | cytosol | 2.5.1.1 | WP_006798380.1 or WP_006800754.1 | -
Geranyltranstransferase | Geranyl diphosphate + Isopentenyl diphosphate → Farnesyl diphosphate + Diphosphate | cytosol | 2.5.1.10 | WP_006798380.1 or WP_006800754.1 | -
Octaprenyl pyrophosphate synthase | Farnesyl diphosphate + 5 Isopentenyl diphosphate → All-trans-Octaprenyl diphosphate + 5 Diphosphate | cytosol | 2.5.1.90 | WP_006800754.1 | -
Undecaprenyl diphosphate synthase | Farnesyl diphosphate + 8 Isopentenyl diphosphate → 8 Diphosphate + Undecaprenyl diphosphate | cytosol | 2.5.1, 2.5.1.31, 2.5.1. | WP_006800924.1 | -
Isopentenyl-diphosphate D-isomerase | Isopentenyl diphosphate ⇌ Dimethylallyl diphosphate | cytosol | 5.3.3.2 | WP_006798236.1 | -
Erythrose 4-phosphate dehydrogenase | D-Erythrose 4-phosphate + H2O + NAD+ ⇌ 4-Phospho-D-erythronate + 2 H+ + NADH | cytosol | 1.2.1.72 | WP_006801304.1 | -
Erythronate 4-phosphate (4per) dehydrogenase | 4-Phospho-D-erythronate + NAD+ ⇌ H+ + NADH + 2-Oxo-3-hydroxy-4-phosphobutanoate | cytosol | 1.1.1.290 | WP_006798492.1 or WP_006800196.1 | -
FAD reductase | FAD + H+ + NADH → FADH2 + NAD+ | cytosol | 1.5.1.45 | WP_006800170.1 | -
GDP diphosphokinase | ATP + GDP → AMP + H+ + Guanosine 3',5'-bis(diphosphate) | cytosol | 2.7.6.5 | WP_044215498.1 | -
Guanosine-3',5'-bis(diphosphate) 3'-diphosphatase | H2O + Guanosine 3',5'-bis(diphosphate) → GDP + Diphosphate | cytosol | 3.1.7.2 | WP_006801331.1 or WP_044215498.1 | -
Glutathione oxidoreductase | Oxidized glutathione + H+ + NADPH ⇌ 2 Reduced glutathione + NADP+ | cytosol | 1.8.1.7 | - | -
GTP cyclohydrolase I | GTP + H2O → 2-Amino-4-hydroxy-6-(erythro-1,2,3-trihydroxypropyl)dihydropteridine triphosphate + Formate + H+ | cytosol | 3.5.4.16 | WP_006799893.1 or WP_006801632.1 | -
Dihydroneopterin triphosphate pyrophosphatase | 2-Amino-4-hydroxy-6-(erythro-1,2,3-trihydroxypropyl)dihydropteridine triphosphate + H2O → Dihydroneopterin monophosphate + H+ + Diphosphate | cytosol | 3.6.1.67 | WP_006797664.1 | -
Dihydroneopterin monophosphate dephosphorylase | Dihydroneopterin monophosphate + H2O → Dihydroneopterin + Phosphate | cytosol | 3.6.1.- | WP_006797664.1 | -
Dihydroneopterin aldolase reversible | Dihydroneopterin ⇌ 6-hydroxymethyl dihydropterin + Glycolaldehyde | cytosol | 4.1.2.25 | WP_006799723.1 or WP_006800866.1 | -
6-hydroxymethyl-dihydropterin pyrophosphokinase | 6-hydroxymethyl dihydropterin + ATP → 6-hydroxymethyl-dihydropterin pyrophosphate + AMP + H+ | cytosol | 2.7.6.3 | WP_006801430.1 | -
GTP cyclohydrolase II (25drapp) | GTP + 3 H2O → 2,5-Diamino-6-(ribosylamino)-4-(3H)-pyrimidinone 5'-phosphate + Formate + 2 H+ + Diphosphate | cytosol | 3.5.4.25 | WP_006799921.1 | -
Diaminohydroxyphosphoribosylaminopryrimidine deaminase (25drapp) | 2,5-Diamino-6-(ribosylamino)-4-(3H)-pyrimidinone 5'-phosphate + H+ + H2O → 5-Amino-6-(5'-phosphoribosylamino)uracil + Ammonium | cytosol | 3.5.4.26 | WP_006800921.1 | -
5-amino-6-(5-phosphoribosylamino)uracil reductase | 5-Amino-6-(5'-phosphoribosylamino)uracil + H+ + NADPH → 5-Amino-6-(5'-phosphoribitylamino)uracil + NADP+ | cytosol | 1.1.1.193 | WP_006800921.1 | -
Pyrimidine phosphatase | 5-Amino-6-(5'-phosphoribitylamino)uracil + H2O → 4-(1-D-Ribitylamino)-5-aminouracil + Phosphate | cytosol | 3.1.3.- | - | -
GTP diphosphokinase | ATP + GTP → AMP + Guanosine 3'-diphosphate 5'-triphosphate + H+ | cytosol | 2.7.6.5 | WP_006800413.1 or WP_044215498.1 | -
Guanosine 3'-diphosphate 5'-triphosphate 3'-diphosphatase | Guanosine 3'-diphosphate 5'-triphosphate + H2O → GTP + Diphosphate | cytosol | 3.1.7.2 | WP_006801331.1 or WP_044215498.1 | -
Hydroxyethylthiazole kinase | 4-Methyl-5-(2-hydroxyethyl)-thiazole + ATP → 4-Methyl-5-(2-phosphoethyl)-thiazole + ADP + H+ | cytosol | 2.7.1.50 | WP_006800170.1 | -
Thiamine-phosphate diphosphorylase | 2-Methyl-4-amino-5-hydroxymethylpyrimidine diphosphate + 4-Methyl-5-(2-phosphoethyl)-thiazole + H+ → Diphosphate + Thiamin monophosphate | cytosol | 2.5.1.3 | WP_006800167.1 or WP_006800169.1 | -
Thiamine-phosphate kinase | ATP + Thiamin monophosphate → ADP + Thiamine diphosphate | cytosol | 2.7.4.16 | WP_006800673.1 | -
Hydroxymethylpyrimidine kinase (ATP) | 4-Amino-5-hydroxymethyl-2-methylpyrimidine + ATP → 4-Amino-2-methyl-5-phosphomethylpyrimidine + ADP + H+ | cytosol | 2.7.1.49 | WP_006800167.1 | -
Phosphomethylpyrimidine kinase | 4-Amino-2-methyl-5-phosphomethylpyrimidine + ATP → 2-Methyl-4-amino-5-hydroxymethylpyrimidine diphosphate + ADP | cytosol | 2.7.4.7 | WP_006800167.1 | -
Isochorismate synthase | Chorismate ⇌ Isochorismate | cytosol | 5.4.4.2 | WP_006797753.1 | -
1-hydroxy-2-methyl-2-(E)-butenyl 4-diphosphate reductase (ipdp) | H+ + 1-hydroxy-2-methyl-2-(E)-butenyl 4-diphosphate + NADH → H2O + Isopentenyl diphosphate + NAD+ | cytosol | 1.17.1.2 | WP_006799541.1 or WP_044216312.1 | -
3-methyl-2-oxobutanoate hydroxymethyltransferase | 3-Methyl-2-oxobutanoate + H2O + 5,10-Methylenetetrahydrofolate → 2-Dehydropantoate + 5,6,7,8-Tetrahydrofolate | cytosol | 2.1.2.11 | WP_006799304.1 | -
2-dehydropantoate 2-reductase | 2-Dehydropantoate + H+ + NADPH → NADP+ + (R)-Pantoate | cytosol | 1.1.1.169 | WP_006798459.1 | -
NAD diphosphatase | H2O + NAD+ → AMP + 2 H+ + NMN | cytosol | 3.6.1.9 | WP_006798817.1 or WP_006799389.1 | -
Nicotinamide-nucleotide adenylyltransferase | ATP + H+ + NMN → NAD+ + Diphosphate | cytosol | 2.7.7.18 | WP_006800839.1 | -
NAD kinase | ATP + NAD+ → ADP + H+ + NADP+ | cytosol | 2.7.1.23 | WP_006799829.1 | -
NAD synthase (nh3) | ATP + Deamino-NAD+ + Ammonium → AMP + H+ + NAD+ + Diphosphate | cytosol | 6.3.1.5 | WP_006800270.1 | -
Nmn hydrolysis | H2O + NMN → Phosphate + N Ribosylnicotinamide C11H15N2O5 | extracellular space | 3.1.3.5 | WP_006800335.1 | -
Nicotinamidase | H2O + Nicotinamide → Nicotinate + Ammonium | cytosol | 3.5.1.19 | WP_006799535.1 | -
Pyridoxine kinase | ATP + Pyridoxine → ADP + H+ + Pyridoxine 5'-phosphate | cytosol | 2.7.1.35 | WP_006797742.1 | -
Ribosylnicotinamide kinase | ATP + N Ribosylnicotinamide C11H15N2O5 → ADP + H+ + NMN | cytosol | 2.7.1.22 | WP_006800268.1 | -

Genes: WP_006800300.1, WP_006800736.1, WP_044215998.1, WP_006801164.1, WP_006798907.1, WP_006800599.1, WP_006800796.1, WP_006800921.1, WP_006798764.1, WP_044215268.1, WP_006799501.1, WP_006800311.1, WP_006798207.1, WP_006799921.1, WP_006800886.1, WP_006801191.1, WP_006801604.1, WP_006798645.1, WP_006799723.1, WP_006800866.1, WP_006800841.1, WP_006798380.1, WP_006800754.1, WP_006799541.1, WP_044216312.1, WP_006797664.1, WP_006799550.1, WP_006798459.1, WP_006801325.1, WP_006800989.1, WP_006801304.1, WP_006800170.1, WP_044215495.1, WP_006798611.1, WP_006799266.1, WP_044215498.1, WP_006801331.1, WP_006797679.1, WP_006800282.1, WP_006799893.1, WP_006801632.1, WP_006800413.1, WP_006800167.1, WP_006801430.1, WP_006797753.1, WP_006798236.1, WP_006801441.1, WP_006800186.1, WP_006799304.1, WP_006798817.1, WP_006799389.1, WP_006799829.1, WP_006800270.1, WP_006800839.1, WP_006800335.1, WP_006799535.1, WP_006799285.1, WP_006797756.1, WP_006798491.1, WP_006797754.1, WP_006798765.1, WP_006798518.1, WP_006799497.1, WP_006801414.1, WP_044216017.1, WP_006798492.1, WP_006800196.1, WP_006801427.1, WP_006800309.1, WP_006800973.1, WP_006798753.1, WP_006797742.1, WP_006801141.1, WP_006799287.1, WP_006800707.1, WP_006800453.1, WP_006800268.1, WP_006797758.1, WP_044215390.1, WP_006800673.1, WP_006800169.1, WP_006800924.1